Organism: Phyllostomus discolor. Proteins placed by automatic annotation (unreviewed entries).

Sub-pathway: sn-glycerol 3-phosphate from glycerol
Step 1 of 1: glycerol kinase (EC 2.7.1.30). Genes: GK5 (A0A6J2KTS9)
  glycerol + ATP = sn-glycerol 3-phosphate + ADP + H(+) [RHEA:21644]

Not placed at a step:
Other members. Genes: GK2 (A0A6J2L832), GK (A0A6J2MH55), GK5 (A0A7E6D4S4), LOC114492367 (A0A7E6DT67)

Pathway: glycerol degradation via glycerol kinase pathway (polyol metabolism) in Phyllostomus discolor.
